Organism: Mus musculus
Source: Rat Genome Database disease ontology annotations
Evidence codes: ISO sequence orthology

Genes annotated directly (1):
- Wdr81 (WD repeat domain 81): ISO from CTD; ISO from OMIM; ISO from ClinVar PMID:25741868

Disease: cerebellar ataxia, impaired intellectual development, and dysequilibrium syndrome 2
A cerebellar ataxia, impaired intellectual development, and dysequilibrium syndrome that has material basis in homozygous mutation in the WDR81 gene on chromosome 17p13.3.
Identifier: DOID:0070557
Synonyms: CAMRQ2; CAMRQ syndrome 2; cerebellar ataxia and mental retardation with or without quadrupedal locomotion 2; CEREBELLAR ATAXIA, INTELLECTUAL DISABILITY, AND DYSEQUILIBRIUM SYNDROME 2; cerebellar ataxia, mental retardation, and disequilibrium syndrome 2; cerebellar ataxia, mental retardation, and dysequilibrium syndrome 2
Parent terms: is a cerebellar ataxia, impaired intellectual development, and dysequilibrium syndrome
